ecModel_batch (Yeast-Species-GEMs, ec_Kluyveromyces_lactis_GEM): Meiosis - yeast
Organism: Kluyveromyces lactis
5 reactions and 22 genes.

1. adenylate cyclase, EC 4.6.1.1
   ATP -> 3',5'-cyclic AMP + diphosphate  (cytoplasm)
   Genes: CYR1 [Q6CJV3_KLULA]

2. D-fructose transport
   D-fructose [extracellular] + H+ [extracellular] -> D-fructose [cytoplasm] + H+ [cytoplasm]
   Genes: HXT15 [YDL245C] or HXT7 [YDR342C] or HXT6 [YDR343C] or HXT3 [YDR345C] or HXT13 [YEL069C] or HXT10 [YFL011W] or HXT4 [YHR092C] or HXT1 [YHR094C] or HXT5 [RAG1_KLULA] or HXT8 [YJL214W] or HXT9 [YJL219W] or HXT16 [YJR158W] or HXT2 [YMR011W] or HXT17 [YNR072W] or HXT11 [YOL156W]

3. D-galactose transport
   D-galactose [extracellular] + H+ [extracellular] -> D-galactose [cytoplasm] + H+ [cytoplasm]
   Genes: STL1 [Q6CIJ0_KLULA] or HXT10 [YFL011W] or HXT9 [YJL219W] or GAL2 [YLR081W] or KLLA0_E20945g [F2Z6E4_KLULA] or HXT11 [YOL156W]

4. D-mannose transport
   D-mannose [extracellular] + H+ [extracellular] -> D-mannose [cytoplasm] + H+ [cytoplasm]
   Genes: HXT15 [YDL245C] or HXT7 [YDR342C] or HXT6 [YDR343C] or HXT3 [YDR345C] or HXT13 [YEL069C] or HXT10 [YFL011W] or HXT4 [YHR092C] or HXT1 [YHR094C] or HXT5 [RAG1_KLULA] or HXT8 [YJL214W] or HXT9 [YJL219W] or HXT16 [YJR158W] or HXT2 [YMR011W] or HXT17 [YNR072W] or HXT11 [YOL156W]

5. glucose transport
   D-glucose [extracellular] -> D-glucose [cytoplasm]
   Genes: HXT15 [YDL245C] or MPH2 [YDL247W] or HXT7 [YDR342C] or HXT6 [YDR343C] or HXT3 [YDR345C] or STL1 [Q6CIJ0_KLULA] or HXT13 [YEL069C] or HXT10 [YFL011W] or HXT4 [YHR092C] or HXT1 [YHR094C] or HXT5 [RAG1_KLULA] or HXT8 [YJL214W] or HXT9 [YJL219W] or HXT16 [YJR158W] or MPH3 [YJR160C] or GAL2 [YLR081W] or HXT2 [YMR011W] or HXT17 [YNR072W] or HXT11 [YOL156W] or CIN10 [Q6CPQ7_KLULA]

Genes: CYR1, HXT15, HXT7, HXT6, HXT3, HXT13, HXT10, HXT4, HXT1, HXT5, HXT8, HXT9, HXT16, HXT2, HXT17, HXT11, STL1, GAL2, KLLA0_E20945g, MPH2, MPH3, CIN10